Organism: Homo sapiens

Components:
- SSC5D (Soluble scavenger receptor cysteine-rich domain-containing protein SSC5D, UniProt A1L4H1)
- GCC2 (GRIP and coiled-coil domain-containing protein 2, UniProt Q8IWJ2)

hu.MAP: huMAP3_04618.1
Evidence: machine learning method evidence used in automatic assertion (ECO:0008004)

Complex: Predicted complex GCC2-SSC5D
Complex Portal accession: CPX-12539